# Protein biosynthesis > ribosome biogenesis > rRNA biosynthesis > RNA helicase (ROK1)

Organism: Citrus clementina
Source: MapMan bin assignment (PLAZA 5.0)

Genes assigned to this bin (1):
- LOC18038650 (DEAD-box ATP-dependent RNA helicase 57)

Identifier: 17.1.1.6
Parent bin: Protein biosynthesis > ribosome biogenesis > rRNA biosynthesis
